Path2Models BMID000000140280: Glucosinolate biosynthesis
Organism: Mycobacterium intracellulare MOTT-64
3 reactions and 2 genes.
The model assigns no subsystems; reactions are grouped by the KEGG pathway of their KEGG reaction, so a group may be only a fragment of its pathway. Arrows are two-way because the pipeline did not curate directions.

- 3-methyl-2-oxobutanoate + L-glutamate <-> L-valine zwitterion + 2-oxoglutarate in the intracellular. L-Valine:2-oxoglutarate aminotransferase (EC 2.6.1.42, 2.6.1.6), encoded by OCQ_RS10550 or OCQ_RS23510.
- 2-oxoglutarate + L-isoleucine zwitterion <-> (S)-3-methyl-2-oxovalerate + L-glutamate in the intracellular. L-Isoleucine:2-oxoglutarate aminotransferase (EC 2.6.1.42, 2.6.1.67), encoded by OCQ_RS10550.
- 4-methyl-2-oxopentanoate + L-glutamate <-> L-leucine zwitterion + 2-oxoglutarate in the intracellular. L-Leucine:2-oxoglutarate aminotransferase (EC 2.6.1.42, 2.6.1.6, 2.6.1.67), encoded by OCQ_RS10550.

Genes: OCQ_RS10550, OCQ_RS23510